# Homologous recombination - Virgibacillus natechei
KEGG pathway vnt03440
Organism: Virgibacillus natechei (Prokaryotes > Bacteria > Bacilli > Virgibacillus)
Projected from a reference pathway through KEGG orthologs, so not all of it need apply to this organism.
Only part of this genome's gene assignments is listed here.
Class: Genetic Information Processing > Replication and repair

Homologous recombination (HR) is essential for the accurate repair of DNA double-strand breaks (DSBs), potentially lethal lesions. HR takes place in the late S-G2 phase of the cell cycle and involves the generation of a single-stranded region of DNA, followed by strand invasion, formation of a Holliday junction, DNA synthesis using the intact strand as a template, branch migration and resolution. It is investigated that RecA/Rad51 family proteins play a central role. The breast cancer susceptibility protein Brca2 and the RecQ helicase BLM (Bloom syndrome mutated) are tumor suppressors that maintain genome integrity, at least in part, through HR.

Genes
- OLD84_09255: polyribonucleotide nucleotidyltransferase [K00962; EC 2.7.7.8]
- dnaB (OLD84_19175): replicative DNA helicase [K02314; EC 5.6.2.3]
- dnaG (OLD84_11035): DNA primase [K02316; EC 2.7.7.101]
- polA (OLD84_11930): DNA polymerase I [K02335; EC 2.7.7.7]
- dnaE (OLD84_12005): DNA polymerase III subunit alpha [K02337; EC 2.7.7.7]
- dnaN (OLD84_00010): DNA polymerase III subunit beta [K02338; EC 2.7.7.7]
- holB (OLD84_00855): DNA polymerase III subunit delta' [K02341; EC 2.7.7.7]
- dnaX (OLD84_00645): DNA polymerase III subunit gamma/tau [K02343; EC 2.7.7.7]
- ssb (OLD84_00310): single-strand DNA-binding protein [K03111]
- ssb (OLD84_19205): single-strand DNA-binding protein [K03111]
- OLD84_07525: SMC family ATPase [K03546]
- ruvA (OLD84_11495): Holliday junction branch migration protein RuvA [K03550]
- ruvB (OLD84_11490): holliday junction DNA helicase RuvB [K03551; EC 5.6.2.4]
- recA (OLD84_09380): recombination protein RecA [K03553]
- recO (OLD84_11060): DNA repair protein RecO (recombination protein O) [K03584]
- recF (OLD84_00020): DNA replication and repair protein RecF [K03629]
- recN (OLD84_10635): DNA repair protein RecN (Recombination protein N) [K03631]
- OLD84_10320: ATP-dependent DNA helicase [K03654; EC 5.6.2.4]
- recU (OLD84_10035): recombination protein U [K03700]
- priA (OLD84_08780): primosomal protein N' (replication factor Y) (superfamily II helicase) [K04066; EC 5.6.2.4]
- recR (OLD84_00655): recombination protein RecR [K06187]
- recJ (OLD84_11435): single-stranded-DNA-specific exonuclease [K07462; EC 3.1.-.-]
- dnaI (OLD84_11895): primosomal protein DnaI [K11144]
- addA (OLD84_07180): ATP-dependent helicase/nuclease subunit A [K16898; EC 5.6.2.4, 3.1.-.-]
- addB (OLD84_07175): ATP-dependent helicase/nuclease subunit B [K16899; EC 5.6.2.4, 3.1.-.-]
